EMBL GEMs Desulfosporosinus acidiphilus SJ4: Alternate Carbon Metabolism
Organism: Desulfosporosinus acidiphilus SJ4
78 reactions and 79 genes.
The model file names no subsystems; reactions are grouped by the subsystem or pathway that their identifiers have in BiGG, VMH, KEGG or MetaCyc, so a group may be only a fragment of its pathway.

- (S)-Propane-1,2-diol [extracellular space] ⇌ (S)-Propane-1,2-diol [cytosol]. S-Propane-1,2-diol facilitated transport, no gene assigned.
- H+ + L-Lactaldehyde + NADH ⇌ (S)-Propane-1,2-diol + NAD+ in the cytosol. Lacaldehyde reductase (S-propane-1,2-diol forming) (EC 1.1.1.77), encoded by WP_014828460.1.
- 5-Dehydro-D-gluconate + H+ + NADPH ⇌ D-Gluconate + NADP+ in the cytosol. 5-dehydro-D-gluconate reductase (EC 1.1.1.69), encoded by WP_014827675.1 or WP_083845589.1.
- N-Acetylneuraminate → N-Acetyl-D-mannosamine + Pyruvate in the cytosol. N-Acetylneuraminate lyase (EC 4.1.3.3), no gene assigned.
- N-Acetyl-D-mannosamine + ATP → N-Acetyl-D-mannosamine 6-phosphate + ADP + H+ in the cytosol. N-acetyl-D-mannosamine kinase (EC 2.7.1.60), encoded by WP_014826015.1.
- N-Acetyl-D-mannosamine 6-phosphate ⇌ N-Acetyl-D-glucosamine 6-phosphate in the cytosol. N-acetylmannosamine 6-phosphate epimerase (EC 5.1.3.9), no gene assigned.
- N-Acetyl-D-glucosamine 6-phosphate + H2O → Acetate + D-Glucosamine 6-phosphate in the cytosol. N-acetylglucosamine-6-phosphate deacetylase (EC 3.5.1.25), encoded by WP_014826733.1 or WP_014828486.1.
- D-Glyceraldehyde + H+ + NADH ⇌ Glycerol + NAD+ in the cytosol. Alcohol dehydrogenase (glycerol) (EC 1.1.1.72), encoded by WP_014827626.1.
- ATP + Glycerol → ADP + Glycerol 3-phosphate + H+ in the cytosol. Glycerol kinase (EC 2.7.1.30), encoded by WP_014829396.1.
- Glycerol 3-phosphate + NADP+ ⇌ Dihydroxyacetone phosphate + H+ + NADPH in the cytosol. Glycerol-3-phosphate dehydrogenase (NADP) (EC 1.1.1.94), encoded by WP_014826820.1.
- D-Tagatose 1,6-biphosphate ⇌ Dihydroxyacetone phosphate + Glyceraldehyde 3-phosphate in the cytosol. Tagatose-bisphosphate aldolase (EC 4.1.2.40), no gene assigned.
- NAD+ + Butanol ⇌ Butanal + H+ + NADH in the cytosol. Alcohol dehydrogenase (butanol) (EC 1.1.1, 1.1.1.-), encoded by WP_014827626.1.
- Allantoate + 2 H+ + 2 H2O → CO2 + 2 Ammonium + (-)-Ureidoglycolate in the cytosol. Allantoate amidohydrolase (EC 3.5.3.9), encoded by WP_014825880.1.
- D-Altronate → 2-Dehydro-3-deoxy-D-gluconate + H2O in the cytosol. Altronate hydrolase (EC 4.2.1.7), encoded by WP_014825503.1 or WP_014826195.1.
- 2-Dehydro-3-deoxy-D-gluconate + ATP → 2-Dehydro-3-deoxy-D-gluconate 6-phosphate + ADP + H+ in the cytosol. 2-dehydro-3-deoxygluconokinase (EC 2.7.1.45), encoded by WP_014826193.1.
- D Arabinose ⇌ D-Ribulose in the cytosol. L-fucose isomerase (EC 5.3.1.3), encoded by WP_014827815.1.
- L-Arabinose ⇌ L-Ribulose in the cytosol. L-arabinose isomerase (EC 5.3.1.4), encoded by WP_014826099.1.
- ATP + L-Ribulose → ADP + H+ + L-Ribulose 5-phosphate in the cytosol. L-ribulokinase (L-ribulose) (EC 2.7.1.16), encoded by WP_014826096.1.
- L-Ribulose 5-phosphate ⇌ D-Xylulose 5-phosphate in the cytosol. L-ribulose-phosphate 4-epimerase (EC 5.1.3.4), encoded by WP_014826097.1.
- L-Arginine + H2O → L-Citrulline + Ammonium in the cytosol. Arginine deiminase (EC 3.5.3.6), encoded by WP_014825373.1.
- H2O + Cyclic diguanosine monophosphate → H+ + 5-Phosphoguanylyl(3->5)guanosine in the cytosol. 3,5-cyclic-nucleotide phosphodiesterase, encoded by WP_014825426.1 or WP_014825788.1 or WP_014826305.1 or WP_014826696.1 or WP_014826717.1 or WP_014827372.1 or WP_014827769.1 or WP_014828766.1 or WP_014829298.1 or WP_014829347.1 or WP_083845555.1.
- ATP + Deoxyribose → 2-Deoxy-D-ribose 5-phosphate + ADP + H+ in the cytosol. Deoxyribokinase (EC 2.7.1.15), encoded by WP_014827690.1.
- 2-Deoxy-D-ribose 5-phosphate → Acetaldehyde + Glyceraldehyde 3-phosphate in the cytosol. Deoxyribose-phosphate aldolase (EC 4.1.2.4), encoded by WP_014828848.1.
- Acetaldehyde + H2O + NAD+ → Acetate + 2 H+ + NADH in the cytosol. Aldehyde dehydrogenase (acetaldehyde, NAD) (EC 1.2.1.5), encoded by WP_014828460.1.
- 2-Deoxy-D-ribose 1-phosphate ⇌ 2-Deoxy-D-ribose 5-phosphate in the cytosol. Phosphopentomutase 2 (deoxyribose) (EC 5.4.2.7), encoded by WP_014828196.1.
- H2O + Sucrose 6-phosphate → D-Fructose + D-Glucose 6-phosphate in the cytosol. Beta-fructofuranosidase (EC 3.2.1.26), encoded by WP_014827162.1.
- D-Glucose ⇌ D-Fructose in the cytosol. Xylose isomerase (EC 5.3.1.5), encoded by WP_014826083.1.
- D-Glucose 1-phosphate ⇌ D-Glucose 6-phosphate in the cytosol. Phosphoglucomutase (EC 5.4.2.5), encoded by WP_014825711.1 or WP_014829389.1.
- ATP + D-Fructose 1-phosphate → ADP + D-Fructose 1,6-bisphosphate + H+ in the cytosol. Fructose-1-phosphate kinase (EC 2.7.1.56), encoded by WP_014826011.1 or WP_014828999.1.
- ATP + D-Galactose ⇌ ADP + Alpha-D-Galactose 1-phosphate + H+ in the cytosol. Galactokinase (EC 2.7.1.6), encoded by WP_014826089.1.
- Galactitol 1-phosphate + NAD+ ⇌ H+ + NADH + D-Tagatose 6-phosphate in the cytosol. Galactitol-1-phosphate dehydrogenase (EC 1.1.1.251, 1.1.1.), no gene assigned.
- ATP + D-Tagatose 6-phosphate → ADP + H+ + D-Tagatose 1,6-biphosphate in the cytosol. Phosphofructokinase (EC 2.7.1.56), encoded by WP_014827986.1 or WP_014828999.1.
- D-Glucuronate ⇌ D-Fructuronate in the cytosol. Glucuronate isomerase (D-glucuronate) (EC 5.3.1.12), encoded by WP_014826191.1.
- D-Mannonate + NAD+ ⇌ D-Fructuronate + H+ + NADH in the cytosol. Mannonate oxidoreductase (EC 1.1.1.57), encoded by WP_014826537.1.
- D-Galacturonate ⇌ D-Tagaturonate in the cytosol. Glucuronate isomerase (D-galacturonate) (EC 5.3.1.12), encoded by WP_014826191.1.
- D-Altronate + NAD+ ⇌ H+ + NADH + D-Tagaturonate in the cytosol. Tagaturonate reductase (EC 1.1.1.58), encoded by WP_014826194.1.
- H+ + Hydroxypyruvate + NADH → (R)-Glycerate + NAD+ in the cytosol. Hydroxypyruvate reductase (NADH) (EC 1.1.1.81), encoded by WP_014826019.1.
- Myo-Inositol + NADP+ ⇌ H+ + NADPH + 2-Inosose in the cytosol. Ketoinositol reductase, no gene assigned.
- 2-Methylcitrate → Cis-2-Methylaconitate + H2O in the cytosol. 2-methylcitrate dehydratase (EC 4.2.1.79), no gene assigned.
- Cis-2-Methylaconitate + H2O ⇌ Methylisocitrate in the cytosol. 2-methylisocitrate dehydratase (EC 4.2.1.99), encoded by WP_014826752.1.
- Succinyl-CoA → (R)-Methylmalonyl-CoA in the cytosol. Methylmalonyl-CoA mutase (EC 5.4.99.2), encoded by WP_014825240.1 or (WP_014827730.1 and WP_014827731.1).
- (R)-Methylmalonyl-CoA ⇌ (S)-Methylmalonyl-CoA in the cytosol. Methylmalonyl-CoA epimerase (EC 5.1.99.1), encoded by WP_014826877.1 or WP_014829361.1.
- H+ + (S)-Methylmalonyl-CoA → CO2 + Propanoyl-CoA in the cytosol. Methylmalonyl-CoA decarboxylase (EC 4.1.1.9), no gene assigned.
- 2-Oxobutanoate + CoA + Ferredoxin (oxidized form 4:2) ⇌ CO2 + H+ + Propanoyl-CoA + Ferredoxin (reduced form 4:2) in the cytosol. Pyruvate synthase, encoded by WP_014828203.1 and WP_014828204.1 and WP_014828205.1 and WP_014828206.1.
- 4-Methyl-2-oxopentanoate + CoA + Ferredoxin (oxidized form 4:2) ⇌ CO2 + H+ + Isovaleryl-CoA + Ferredoxin (reduced form 4:2) in the cytosol. 4-methyl-2-oxopentaoate dehydrogenase (ferredoxin), encoded by WP_014828203.1 and WP_014828204.1 and WP_014828205.1 and WP_014828206.1.
- 3-Methyl-2-oxobutanoate + CoA + Ferredoxin (oxidized form 4:2) ⇌ CO2 + H+ + Isobutyryl-CoA + Ferredoxin (reduced form 4:2) in the cytosol. 3-methyl-2-oxobutanoate dehydrogenase (ferredoxin), encoded by WP_014828203.1 and WP_014828204.1 and WP_014828205.1 and WP_014828206.1.
- (S)-3-Methyl-2-oxopentanoate + CoA + Ferredoxin (oxidized form 4:2) ⇌ CO2 + H+ + 2-Methylbutanoyl-CoA + Ferredoxin (reduced form 4:2) in the cytosol. 3-methyl-2-oxopentanoate dehydrogenase (ferredoxin), encoded by WP_014828203.1 and WP_014828204.1 and WP_014828205.1 and WP_014828206.1.
- Succinyl-CoA + 3-Methylbutanoic acid ⇌ Succinate + Isovaleryl-CoA in the cytosol. 3-oxoacid CoA-transferase (Succinyl-CoA: 3-methylbutanoate), encoded by WP_014826678.1 or WP_014827121.1 or WP_049804035.1.
- Phosphate + Propanoyl-CoA → CoA + Propanoyl phosphate in the cytosol. Phosphate acetyltransferase (EC 2.3.1.8), no gene assigned.
- ADP + Propanoyl phosphate ⇌ ATP + Propionate (n-C3:0) in the cytosol. Propionate kinase (EC 2.7.2.15), encoded by WP_014828532.1.
- ATP + CoA + Propionate (n-C3:0) → ADP + Phosphate + Propanoyl-CoA in the cytosol. Acetate-CoA ligase (ADP-forming) (EC 6.2.1.13), encoded by WP_014826842.1.
- D-Mannonate → 2-Dehydro-3-deoxy-D-gluconate + H2O in the cytosol. D-mannonate hydrolyase (EC 4.2.1.8), encoded by WP_014826536.1.
- 2-Oxobutanoate + CoA → Formate + Propanoyl-CoA in the cytosol. 2-Oxobutanoate formate lyase (EC 2.3.1.54), encoded by WP_014826581.1 and WP_014826582.1.
- ATP + CoA + Phenylacetic acid → AMP + Phenylacetyl-CoA + Diphosphate in the cytosol. Phenylacetate-CoA ligase (EC 6.2.1.30), encoded by WP_014828562.1 or WP_083845641.1.
- 2-Phosphoglycolate + H2O → Glycolate + Phosphate in the cytosol. Phosphoglycolate phosphatase (EC 3.1.3.18), encoded by WP_014826044.1 or WP_014826777.1 or WP_014826806.1.
- Glycolate + Ubiquinone-8 → Glyoxylate + Ubiquinol-8 in the cytosol. Glycolate oxidase, encoded by WP_014827087.1.
- Glycolate + Menaquinone 8 → Glyoxylate + Menaquinol 8 in the cytosol. Glycolate oxidase, encoded by WP_014827087.1 or (WP_014826023.1 and WP_014826024.1).
- 2-Demethylmenaquinone 8 + Glycolate → 2-Demethylmenaquinol 8 + Glyoxylate in the cytosol. Glycolate oxidase, encoded by WP_014827087.1.
- D-Mannose 1-phosphate ⇌ D-Mannose 6-phosphate in the cytosol. Phosphomannomutase (EC 5.4.2.8), encoded by WP_014825686.1 or WP_014825711.1 or WP_014827896.1.
- D-Mannose 6-phosphate ⇌ D-Fructose 6-phosphate in the cytosol. Mannose-6-phosphate isomerase (EC 5.3.1.8), encoded by WP_014825686.1.
- NAD+ + D-Sorbitol 6-phosphate ⇌ D-Fructose 6-phosphate + H+ + NADH in the cytosol. Sorbitol-6-phosphate dehydrogenase (EC 1.1.1.140), encoded by WP_014827675.1.
- Alpha-D-Ribose 1-phosphate ⇌ Alpha-D-Ribose 5-phosphate in the cytosol. Phosphopentomutase (EC 5.4.2, 5.4.2.2, 5.4.2.7), encoded by WP_014828196.1.
- ATP + D-Ribose → ADP + H+ + Alpha-D-Ribose 5-phosphate in the cytosol. Ribokinase (EC 2.7.1.15), encoded by WP_014827690.1.
- H2O + Sucrose → D-Fructose + D-Glucose in the cytosol. Sucrose hydrolyzing enzyme (EC 3.2.1.48), encoded by WP_014827162.1.
- UDPglucose ⇌ UDPgalactose in the cytosol. UDPglucose 4-epimerase (EC 5.1.3.2), encoded by WP_014826086.1 or WP_014827678.1 or WP_014828712.1 or WP_014828713.1 or WP_041275948.1.
- D-Xylose ⇌ D-Xylulose in the cytosol. Xylose isomerase (EC 5.3.1.5), encoded by WP_014826083.1.
- ATP + D-Xylulose → ADP + H+ + D-Xylulose 5-phosphate in the cytosol. Xylulokinase (EC 2.7.1.17), encoded by WP_014826085.1.
- ATP + L-Xylulose → ADP + H+ + L-Xylulose 5-phosphate in the cytosol. L-xylulokinase (EC 2.7.1.53), no gene assigned.
- L-Xylulose 5-phosphate → L-Ribulose 5-phosphate in the cytosol. L-xylulose 5-phosphate 3-epimerase (EC 5.1.3.22), encoded by WP_014826097.1.
- Maltose + Maltotriose → D-Glucose + Maltotetraose in the cytosol. Amylomaltase (maltotriose) (EC 2.4.1.25), encoded by WP_014825724.1.
- Maltose + Maltotetraose → D-Glucose + Maltopentaose in the cytosol. Amylomaltase (maltotetraose) (EC 2.4.1.25), encoded by WP_014825724.1.
- Maltose + Maltopentaose → D-Glucose + Maltohexaose in the cytosol. Amylomaltase (maltopentaose) (EC 2.4.1.25), encoded by WP_014825724.1.
- Maltose + Maltohexaose → D-Glucose + Maltoheptaose in the cytosol. Amylomaltase (maltohexaose) (EC 2.4.1.25), encoded by WP_014825724.1.
- Maltoheptaose + Phosphate ⇌ D-Glucose 1-phosphate + Maltohexaose in the cytosol. Maltodextrin phosphorylase (maltoheptaose) (EC 2.4.1.1), no gene assigned.
- Maltohexaose + Phosphate ⇌ D-Glucose 1-phosphate + Maltopentaose in the cytosol. Maltodextrin phosphorylase (maltohexaose) (EC 2.4.1.1), no gene assigned.
- Maltopentaose → Maltotriosyltrehalose in the cytosol. Maltooligosyltrehalose synthase (maltopentaose), no gene assigned.
- H2O + Maltotriosyltrehalose → Maltotriose + Trehalose in the cytosol. Maltooligosyltrehalose trehalohydrolase (maltotriosyltrehalose), no gene assigned.
- Trehalose ⇌ Maltose in the cytosol. Maltose trehalose isomerase (EC 5.4.99.16), no gene assigned.

Genes: WP_014827675.1, WP_083845589.1, WP_014826842.1, WP_014826733.1, WP_014828486.1, WP_014827626.1, WP_014828460.1, WP_014825880.1, WP_014825503.1, WP_014826195.1, WP_014825724.1, WP_014826015.1, WP_014827815.1, WP_014826099.1, WP_014825373.1, WP_014825426.1, WP_014825788.1, WP_014826305.1, WP_014826696.1, WP_014826717.1, WP_014827372.1, WP_014827769.1, WP_014828766.1, WP_014829298.1, WP_014829347.1, WP_083845555.1, WP_014826193.1, WP_014827690.1, WP_014828848.1, WP_014827162.1, WP_014826011.1, WP_014828999.1, WP_014826820.1, WP_014826089.1, WP_014827087.1, WP_014826023.1, WP_014826024.1, WP_014829396.1, WP_014826191.1, WP_014826019.1, WP_014825686.1, WP_014826537.1, WP_014826752.1, WP_014826877.1, WP_014829361.1, WP_014825240.1, WP_014827730.1, WP_014827731.1, WP_014826536.1, WP_014826581.1, WP_014826582.1, WP_014826678.1, WP_014827121.1, WP_049804035.1, WP_014828562.1, WP_083845641.1, WP_014827986.1, WP_014826044.1, WP_014826777.1, WP_014826806.1, WP_014825711.1, WP_014829389.1, WP_014827896.1, WP_014828203.1, WP_014828204.1, WP_014828205.1, WP_014828206.1, WP_014828532.1, WP_014828196.1, WP_014826096.1, WP_014826097.1, WP_014826194.1, WP_014826086.1, WP_014827678.1, WP_014828712.1, WP_014828713.1, WP_041275948.1, WP_014826083.1, WP_014826085.1